Glycolysis in Xylanibacter rarus

Class: Carbohydrate degradation. Proteins placed by automatic annotation (unreviewed entries).

Sub-pathway: D-glyceraldehyde 3-phosphate and glycerone phosphate from D-glucose
Step 2 of 4: glucose-6-phosphate isomerase (EC 5.3.1.9). Genes: pgi (ACU52_08400, A0A8E1QX99)
  alpha-D-glucose 6-phosphate = beta-D-fructose 6-phosphate [RHEA:11816]
Step 3 of 4: diphosphate--fructose-6-phosphate 1-phosphotransferase (EC 2.7.1.90). Genes: pfp (ACU52_05170, A0A8E1QZP4)
  beta-D-fructose 6-phosphate + diphosphate = beta-D-fructose 1,6-bisphosphate + phosphate + H(+) [RHEA:13613]

Sub-pathway: D-glyceraldehyde 3-phosphate from glycerone phosphate
Step 1 of 1: triose-phosphate isomerase (EC 5.3.1.1). Genes: tpiA (ACU52_00860, A0A8E1QZI2)
  D-glyceraldehyde 3-phosphate = dihydroxyacetone phosphate [RHEA:18585]

Sub-pathway: pyruvate from D-glyceraldehyde 3-phosphate
Step 2 of 5: phosphoglycerate kinase (EC 2.7.2.3). Genes: pgk (ACU52_08525, A0A8E1QXM0)
  (2R)-3-phosphoglycerate + ATP = (2R)-3-phospho-glyceroyl phosphate + ADP [RHEA:14801]
Step 3 of 5: phosphoglycerate mutase (2,3-diphosphoglycerate-dependent) (EC 5.4.2.11); phosphoglycerate mutase (2,3-diphosphoglycerate-independent) (EC 5.4.2.12). Genes: gpmI (ACU52_07750, A0A8E1R153)
  (2R)-2-phosphoglycerate = (2R)-3-phosphoglycerate [RHEA:15901]
Step 4 of 5: phosphopyruvate hydratase (EC 4.2.1.11). Genes: eno (ACU52_10410, A0A8E1QYE8)
  (2R)-2-phosphoglycerate = phosphoenolpyruvate + H2O [RHEA:10164]
Step 5 of 5: pyruvate kinase (EC 2.7.1.40). Genes: ACU52_12815 (A0A8E1QW87)
  pyruvate + ATP = phosphoenolpyruvate + ADP + H(+) [RHEA:18157]
